Organism: Pseudofrankia inefficax. Proteins placed by automatic annotation (unreviewed entries).

Sub-pathway: GMP from XMP (L-Gln route)
Step 1 of 1: GMP synthase (glutamine-hydrolyzing) (EC 6.3.5.2). Genes: guaA (FraEuI1c_6178, E3J365)
  XMP + L-glutamine + ATP + H2O = GMP + L-glutamate + AMP + diphosphate + 2 H(+) [RHEA:11680]

Pathway: GMP biosynthesis (purine metabolism) in Pseudofrankia inefficax.
